MapMan bin: Phytohormone action > signalling peptides > NCRP (non-cysteine-rich-peptide) category > CLE-TDIF-peptide activity > TDIF-peptide receptor (PXY)
Species: Allium sativum
Database: MapMan bin assignment (PLAZA 5.0)
Identifier: 11.10.1.9.2
Parent bin: Phytohormone action > signalling peptides > NCRP (non-cysteine-rich-peptide) category > CLE-TDIF-peptide activity

Genes assigned to this bin (1):
- Asa5G01398
